A KEGG organism pathway
Organism: Polynucleobacter paneuropaeus (Prokaryotes > Bacteria > Betaproteobacteria > Polynucleobacter)
Derived from the reference map by orthology, which does not show that the pathway is active here.

## Reactions
Succinate semialdehyde => Succinate. Succinate semialdehyde + NAD+ + H2O <=> Succinate + NADH + H+ (R00713, EC 1.2.1.16). Catalysed by succinate-semialdehyde dehydrogenase / glutarate-semialdehyde dehydrogenase: DPM16_01400.
Succinate semialdehyde => Succinate. Succinate semialdehyde + NADP+ + H2O <=> Succinate + NADPH + H+ (R00714, EC 1.2.1.16, 1.2.1.79). Catalysed by succinate-semialdehyde dehydrogenase / glutarate-semialdehyde dehydrogenase: DPM16_01400.
L-Glutamate <=> Ammonia + 2-Oxoglutarate. L-Glutamate + NADP+ + H2O <=> 2-Oxoglutarate + Ammonia + NADPH + H+ (R00248, EC 1.4.1.13). Catalysed by glutamate synthase (NADPH) large chain: DPM16_00510; glutamate synthase (NADPH) small chain: gltD (DPM16_00515).
L-Glutamine + 2-Oxoglutarate => L-Glutamate. 2 L-Glutamate + NADP+ <=> L-Glutamine + 2-Oxoglutarate + NADPH + H+ (R00114, EC 1.4.1.13). Catalysed by glutamate synthase (NADPH) large chain: DPM16_00510; glutamate synthase (NADPH) small chain: gltD.
L-Glutamine => Ammonia + L-Glutamate. L-Glutamine + H2O <=> L-Glutamate + Ammonia (R00256, EC 6.3.5.5). Catalysed by carbamoyl-phosphate synthase large subunit: carB (DPM16_04940); carbamoyl-phosphate synthase small subunit: DPM16_04945.
L-Glutamine => Carbamoyl phosphate. 2 ATP + L-Glutamine + HCO3- + H2O <=> 2 ADP + Orthophosphate + L-Glutamate + Carbamoyl phosphate (R00575, EC 6.3.5.5). Catalysed by carbamoyl-phosphate synthase large subunit: carB; carbamoyl-phosphate synthase small subunit: DPM16_04945.
L-Glutamine => D-Glucosamine 6-phosphate. L-Glutamine + D-Fructose 6-phosphate <=> L-Glutamate + D-Glucosamine 6-phosphate (R00768, EC 2.6.1.16). Catalysed by glutamine---fructose-6-phosphate transaminase (isomerizing): glmS (DPM16_07740).
L-Glutamine => 5-Phosphoribosylamine. 5-Phosphoribosylamine + Diphosphate + L-Glutamate <=> L-Glutamine + 5-Phospho-alpha-D-ribose 1-diphosphate + H2O (R01072, EC 2.4.2.14). Catalysed by amidophosphoribosyltransferase: DPM16_03890.
L-Alanine <=> Pyruvate. L-Alanine + 2-Oxoglutarate <=> Pyruvate + L-Glutamate (R00258, EC 2.6.1.2). Catalysed by alanine-synthesizing transaminase: DPM16_05685.
Pyruvate => L-Alanine. L-Alanine + NAD+ + H2O <=> Pyruvate + Ammonia + NADH + H+ (R00396, EC 1.4.1.1). Catalysed by alanine dehydrogenase: ald (DPM16_02470).
L-Alanine => Pyruvate. L-Alanine + Glyoxylate <=> Pyruvate + Glycine (R00369, EC 2.6.1.44). Catalysed by alanine-glyoxylate transaminase / serine-glyoxylate transaminase / serine-pyruvate transaminase: DPM16_02180.
L-Aspartate => Oxaloacetate. L-Aspartate + H2O + Oxygen <=> Oxaloacetate + Ammonia + Hydrogen peroxide (R00357, EC 1.4.3.16). Catalysed by L-aspartate oxidase: DPM16_05350.
L-Asparagine => L-Aspartate. L-Asparagine + H2O <=> L-Aspartate + Ammonia (R00485, EC 3.5.1.1). Catalysed by L-asparaginase: DPM16_05765.
L-Aspartate => N6-(1,2-Dicarboxyethyl)-AMP. GTP + IMP + L-Aspartate <=> GDP + Orthophosphate + N6-(1,2-Dicarboxyethyl)-AMP (R01135, EC 6.3.4.4). Catalysed by adenylosuccinate synthase: DPM16_03530.
N6-(1,2-Dicarboxyethyl)-AMP => Fumarate. N6-(1,2-Dicarboxyethyl)-AMP <=> Fumarate + AMP (R01083, EC 4.3.2.2). Catalysed by adenylosuccinate lyase: DPM16_06860.
L-Aspartate => N-Carbamoyl-L-aspartate. Carbamoyl phosphate + L-Aspartate <=> Orthophosphate + N-Carbamoyl-L-aspartate (R01397, EC 2.1.3.2). Catalysed by aspartate carbamoyltransferase catalytic subunit: pyrB (DPM16_01310).
L-Aspartate => N-(L-Arginino)succinate. ATP + L-Citrulline + L-Aspartate <=> AMP + Diphosphate + N-(L-Arginino)succinate (R01954, EC 6.3.4.5). Catalysed by argininosuccinate synthase: DPM16_06650.
N-(L-Arginino)succinate => Fumarate. N-(L-Arginino)succinate <=> Fumarate + L-Arginine (R01086, EC 4.3.2.1). Catalysed by argininosuccinate lyase: argH (DPM16_02420).

This pathway is Alanine, aspartate and glutamate metabolism - Polynucleobacter paneuropaeus.
KEGG pathway poh00250
Class: Metabolism > Amino acid metabolism
